RNA processing > RNA surveillance > mRNA deadenylation-dependent decay > mRNA deadenylation > CCR4-NOT complex
Lotus japonicus, MapMan bin assignment (PLAZA 5.0)

Identifier: 16.4.2.1.2
Parent bin: RNA processing > RNA surveillance > mRNA deadenylation-dependent decay > mRNA deadenylation
Child terms with annotated genes: RNA processing > RNA surveillance > mRNA deadenylation-dependent decay > mRNA deadenylation > CCR4-NOT complex > deadenylase component CCR4 (2); RNA processing > RNA surveillance > mRNA deadenylation-dependent decay > mRNA deadenylation > CCR4-NOT complex > deadenylase component CAF1 (8); RNA processing > RNA surveillance > mRNA deadenylation-dependent decay > mRNA deadenylation > CCR4-NOT complex > scaffold component NOT1 (1); RNA processing > RNA surveillance > mRNA deadenylation-dependent decay > mRNA deadenylation > CCR4-NOT complex > component NOT2 (2); RNA processing > RNA surveillance > mRNA deadenylation-dependent decay > mRNA deadenylation > CCR4-NOT complex > component NOT3/5 (2); RNA processing > RNA surveillance > mRNA deadenylation-dependent decay > mRNA deadenylation > CCR4-NOT complex > component NOT4 (3)

RNA processing > RNA surveillance > mRNA deadenylation-dependent decay > mRNA deadenylation > CCR4-NOT complex > deadenylase component CCR4 (2):
- Lj1g0000475
- Lj5g0027751

RNA processing > RNA surveillance > mRNA deadenylation-dependent decay > mRNA deadenylation > CCR4-NOT complex > deadenylase component CAF1 (8):
Lj1g0018246, Lj3g0015867, Lj3g0016241, Lj3g0018724, Lj3g0023041, Lj3g0028214, Lj5g0002184, Lj5g0009606

RNA processing > RNA surveillance > mRNA deadenylation-dependent decay > mRNA deadenylation > CCR4-NOT complex > scaffold component NOT1 (1):
Lj3g0005567

RNA processing > RNA surveillance > mRNA deadenylation-dependent decay > mRNA deadenylation > CCR4-NOT complex > component NOT2 (2):
- Lj3g0000216
- Lj3g0019780

RNA processing > RNA surveillance > mRNA deadenylation-dependent decay > mRNA deadenylation > CCR4-NOT complex > component NOT3/5 (2):
Lj1g0020713 Lj5g0018859

RNA processing > RNA surveillance > mRNA deadenylation-dependent decay > mRNA deadenylation > CCR4-NOT complex > component NOT4 (3):
Lj5g0026183, Lj3g0005960, Lj3g0016662
